Rickettsia rickettsii str. Iowa
===============================

Carbohydrate-active enzymes of this genome, by CAZy family (locus or protein name [GenBank protein]).
Taxonomy ID: 452659
Lineage: cellular organisms; Bacteria; Pseudomonadati; Pseudomonadota; Alphaproteobacteria; Rickettsiales; Rickettsiaceae; Rickettsieae; Rickettsia; spotted fever group; Rickettsia rickettsii
Glycoside Hydrolases (GH) in 4 proteins; GlycosylTransferases (GT) in 11 proteins; Carbohydrate Esterases (CE) in 1 proteins

GH3
  RrIowa_1297 [ABY73041.1]
GH23
  RrIowa_0654 [ABY72518.1]
GH24
  RrIowa_1522 (short fragment) [ABY73242.1]
GHnc
  RrIowa_0919 [ABY72745.1]
GT2
  RrIowa_0353 [ABY72251.1]
  RrIowa_0743 [ABY72601.1]
GT2+GT2
  RrIowa_0552 [ABY72426.1]
GT4
  RrIowa_0556 [ABY72430.1]
  RrIowa_0687 [ABY72547.1]
GT19
  RrIowa_0525 [ABY72405.1]
GT28
  RrIowa_0668 [ABY72532.1]
GT30
  RrIowa_0151 [ABY72070.1]
GT51
  RrIowa_1455 [ABY73186.1]
GT119
  RrIowa_0455 (RodA) [ABY72337.1]
  RrIowa_0667 (FtsW) [ABY72531.1]
CE11
  RrIowa_0409 [ABY72304.1]